Phosphatidylcholine biosynthesis in Polysphondylium violaceum

Class: Phospholipid metabolism. Proteins placed by automatic annotation (unreviewed entries).

Member: phosphatidylethanolamine N-methyltransferase (EC 2.1.1.17); phosphatidyl-N-methylethanolamine N-methyltransferase (EC 2.1.1.71). Genes: CYY_005948 (A0A8J4PSK0), CYY_002323 (A0A8J4UV91)
  a 1,2-diacyl-sn-glycero-3-phosphoethanolamine + S-adenosyl-L-methionine = a 1,2-diacyl-sn-glycero-3-phospho-N-methylethanolamine + S-adenosyl-L-homocysteine + H(+) [RHEA:11164]
  a 1,2-diacyl-sn-glycero-3-phospho-N-methylethanolamine + S-adenosyl-L-methionine = a 1,2-diacyl-sn-glycero-3-phospho-N,N-dimethylethanolamine + S-adenosyl-L-homocysteine + H(+) [RHEA:32735]
  a 1,2-diacyl-sn-glycero-3-phospho-N,N-dimethylethanolamine + S-adenosyl-L-methionine = a 1,2-diacyl-sn-glycero-3-phosphocholine + S-adenosyl-L-homocysteine + H(+) [RHEA:32739]
Other members. Genes: CYY_009708 (A0A8J4PMF3)
